Nucleotide excision repair
Danio rerio pathway, WikiPathways WP4753
This pathway was inferred from Homo sapiens pathway WP4753.gpml (WP4753_r136568) with a 95.0% conversion rate.
Classified as: nucleotide excision repair pathway; DNA repair pathway

Nucleotide excision repair is a DNA repair mechanism that repairs DNA damaged by UV radiation. 
This type of damage produces bulky distortions in the shape of DNA double helix due to the addition of DNA adducts, mostly thymine dimers and 6,4-photoproducts.

Recognition of distortions leads to the removal of a short single-stranded DNA segment that includes the lesion, creating a single-strand gap in the DNA, which is subsequently filled in by DNA polymerase, which uses the undamaged strand as a template. NER can be divided into two subpathways (Global genomic NER and Transcription coupled NER) that differ only in their recognition of helix-distorting DNA damage. Nucleotide excision repair has more complexity in eukaryotes. 

Nucleotide excision repair (NER) is a particularly important DNA repair mechanism as evidenced by the severe human diseases that result from in-born genetic mutations of NER proteins including Xeroderma pigmentosum and Cockayne's syndrome.

This pathway was adapted from KEGG, REPAIRtoire and Wikipedia. The pathway layout is based on KEGG.

Steps of the pathway (the order is not curated; it follows the arrows of the diagram):
1. 5'; 5'; 3'; 3'; Pol II -> 5'; 5'; 3'; 3' (catalysed by Cul4-CSA complex (ercc6:rbx1:cul4a:cul4b:ercc8:ddb1 complex))
2. 5'; 5'; 3'; 3' -> 5'; 5'; 3'; 3' (catalysed by bivm:xpa:rpa1:rpa2:rpa3 complex, Transcription factor II H (gtf2h5:gtf2h4:cdk7:mnat1:ccnh:ercc2:ercc3:gtf2h1:gtf2h2:gtf2h3 complex))
3. 5'; 5'; 3'; 3' -> 5'; 5'; 3'; 3' (catalysed by ercc1:ercc4 complex)
4. 5'; 5'; 3'; 3' -> 5'; 5'; 3' + 3' (catalysed by pole:pole2:POLE3:pole4 complex, pold1:pold2:POLD3:si:dkey-28b4.7 (pold4) complex; promoted by pcna:rfc1:rfc2:rfc3:rfc4:rfc5 complex)
5. 5'; 5'; 3' -> 5'; 5'; 3'; 3' (catalysed by lig1)
6. 5'; 5'; 3'; 3' -> 5'; 5'; 3'; 3' (catalysed by Cul4-DDB complex (rbx1:cul4a:cul4b:ddb2:ddb1 complex), XPC complex (xpc:rad23aa:rad23b:cabp2b complex))

Gene products (43): ercc6, gtf2h5, gtf2h4, pold1, rbx1, cul4a, cul4b, ercc8, ddb1, bivm, xpa, rpa1, cdk7, mnat1, ccnh, ercc2, ercc3, gtf2h1, gtf2h2, gtf2h3, ercc1, ercc4, pold2, pold3, pold4, pole, pole2, pole3, pole4, pcna, rfc1, rfc2, rfc3, rfc4, rfc5, lig1, ddb2, xpc, rad23aa, rad23b, cabp2b, rpa2, rpa3

Diagram labels: Global genome repair; Transcription-coupled repair; Stalled polymerase; Damage recognition; DNA unwinding; Incision; Excision and DNA synthesis; Ligation
References:
- KEGG https://www.genome.jp/dbget-bin/www_bget?pathway+hsa03420. KEGG Pathway hsa03420
- Nucleotide excision repair REPAIRtoire. URL https://repairtoire.genesilico.pl/Pathway/2/